Organism: Sediminibacterium goheungense. Proteins placed by automatic annotation (unreviewed entries).

Sub-pathway: 3-deoxy-D-manno-octulosonate from D-ribulose 5-phosphate
Step 2 of 3: 3-deoxy-8-phosphooctulonate synthase (EC 2.5.1.55). Genes: BC659_2442 (A0A4R6IWM7)
  D-arabinose 5-phosphate + phosphoenolpyruvate + H2O = 3-deoxy-alpha-D-manno-2-octulosonate-8-phosphate + phosphate [RHEA:14053]

Pathway: 3-deoxy-D-manno-octulosonate biosynthesis (carbohydrate biosynthesis) in Sediminibacterium goheungense.
